One subsystem of 2315334.3 (emmamglass/ProbioticsAndWomensHealth), a genome-scale metabolic model of Helicobacter burdigaliensis: 12 reactions and 9 genes.
The model file names no subsystems; reactions are grouped by the subsystem or pathway that their identifiers have in BiGG, VMH, KEGG or MetaCyc, so a group may be only a fragment of its pathway.
Identifiers like had:CDV25_02035 are KEGG genes, often of other species, which seem to stand in for this genome's matching genes.

1. Cdp-Me Kinase, EC 2.7.1.148
   4--cytidine5-diphospho-2-C-methyl-D-erythritol + ATP ⇌ 2-phospho-4--cytidine5-diphospho-2-C-methyl-D-erythritol + ADP + H+  (cytosol)
   Genes: had:CDV25_02035

2. 1-Deoxy-D-xylulose-5-phosphate isomeroreductase, EC 1.1.1.267
   2-C-methyl-D-erythritol4-phosphate + NADP ⇌ NADPH + H+ + 1-deoxy-D-xylulose5-phosphate  (cytosol)
   Genes: had:CDV25_03195

3. (E)-4-hydroxy-3-methylbut-2-en-1-yl-diphosphate:oxidized ferredoxin, EC 1.17.7.1
   2-C-methyl-D-erythritol2-4-cyclodiphosphate + 2 H+ + 2 Reducedferredoxin ⇌ H2O + 1-Hydroxy-2-methyl-2-butenyl 4-diphosphate + 2 Oxidizedferredoxin  (cytosol)
   Genes: had:CDV25_07865

4. (E)-4-hydroxy-3-methylbut-2-en-1-yl diphosphate reductase, EC 1.17.1.2
   1-Hydroxy-2-methyl-2-butenyl 4-diphosphate + NADH + H+ → H2O + NAD + DMAPP  (cytosol)
   Genes: had:CDV25_08265 or sth:STH1670

5. (2E,6E)-farnesyl diphosphate synthetase, EC 2.5.1.1
   DMAPP + Isopentenyldiphosphate → PPi + H+ + Geranyldiphosphate  (cytosol)
   Genes: had:CDV25_00065

6. (2E,6E)-farnesyl diphosphate synthase, EC 2.5.1.10
   Geranyldiphosphate + Isopentenyldiphosphate → PPi + H+ + Farnesyldiphosphate  (cytosol)
   Genes: had:CDV25_00065

7. (2E,6E)-Farnesyl-Diphosphate:Isopentenyl-Diphosphate Farnesyltranstransferase (Adding 5 Isopentenyl Units), EC 2.5.1.90
   Farnesyldiphosphate + 5 Isopentenyldiphosphate → Farnesylfarnesylgeraniol + 5 PPi + 5 H+  (cytosol)
   Genes: had:CDV25_06145

8. Trans,Trans-Farnesyl-Diphosphate:Isopentenyl-Diphosphate Farnesyltranstransferase, EC 2.5.1.29
   Isopentenyldiphosphate + Farnesyldiphosphate → Geranylgeranyl diphosphate + PPi + H+  (cytosol)
   Genes: had:CDV25_00065

9. Isopentenyl-diphosphate delta3-delta2-isomerase, EC 5.3.3.2
   Isopentenyldiphosphate ⇌ DMAPP  (cytosol)

10. (E)-4-hydroxy-3-methylbut-2-en-1-yl diphosphate reductase, EC 1.17.1.2
   NADPH + H+ + 1-Hydroxy-2-methyl-2-butenyl 4-diphosphate → H2O + NADP + Isopentenyldiphosphate  (cytosol)
   Genes: had:CDV25_08265 or sth:STH1670

11. Di-Trans,Poly-Cis-Decaprenyl-Diphosphate:Isopentenyl-Diphosphate, EC 2.5.1.31
   7 Isopentenyldiphosphate + trans,trans,cis-Geranylgeranyl diphosphate → Bactoprenyl diphosphate + 7 PPi + 7 H+  (cytosol)
   Genes: had:CDV25_09205

12. 2-C-methyl-D-erythritol 2,4-cyclodiphosphate synthase, EC 4.6.1.12
   CMP + 2-C-methyl-D-erythritol2-4-cyclodiphosphate → 2-phospho-4--cytidine5-diphospho-2-C-methyl-D-erythritol  (cytosol)
   Genes: had:CDV25_04675

Genes: had:CDV25_02035, had:CDV25_09205, had:CDV25_03195, had:CDV25_06145, had:CDV25_00065, had:CDV25_08265, sth:STH1670, had:CDV25_07865, had:CDV25_04675

Subsystem: Terpenoid backbone biosynthesis